One subsystem of AGORA2 Jeddahella massiliensis OL 1, a genome-scale metabolic model of Jeddahella massiliensis OL 1, version 2.01: 11 reactions and 9 genes.
Reactions are grouped by the subsystem they have in other AGORA2 strains.

1. Hexosaminidase, EC 3.2.1.52
   N,N-diacetylchitobiose + H2O <=> 2 N-acetyl-D-glucosamine  (cytoplasm)
   Genes: Jeddahella_massiliensis_OL_1.RAST.CDS.928

2. N-acetylmannosamine 6-phosphate epimerase, EC 5.1.3.9
   N-acetyl-D-mannosamine 6-phosphate(2-) <=> N-acetyl-D-glucosamine 6-phosphate(2-)  (cytoplasm)
   Genes: Jeddahella_massiliensis_OL_1.RAST.CDS.1671

3. N-Acetylglucosamine-6-Phosphate Deacetylase, EC 3.5.1.25
   N-acetyl-D-glucosamine 6-phosphate(2-) + H2O => Acetate + D-Glucosamine 6-phosphate  (cytoplasm)
   Genes: Jeddahella_massiliensis_OL_1.RAST.CDS.591

4. Glucosamine-6-Phosphate Deaminase, EC 3.5.99.6
   D-Glucosamine 6-phosphate + H2O => D-Fructose 6-phosphate + Ammonium  (cytoplasm)
   Genes: Jeddahella_massiliensis_OL_1.RAST.CDS.1516

5. Glutamine-Fructose-6-Phosphate Transaminase, EC 2.6.1.16
   D-Fructose 6-phosphate + L-glutamine => D-Glucosamine 6-phosphate + L-glutamate  (cytoplasm)
   Genes: Jeddahella_massiliensis_OL_1.RAST.CDS.811

6. UDP-N-Acetylglucosamine Diphosphorylase, EC 2.7.7.23
   N-Acetyl-D-glucosamine 1-phosphate + H+ + UTP => Diphosphate + UDP-N-acetyl-alpha-D-glucosamine(2-)  (cytoplasm)
   Genes: Jeddahella_massiliensis_OL_1.RAST.CDS.1431 and Jeddahella_massiliensis_OL_1.RAST.CDS.1431

7. UDP-N-acetylglucosamine 2-epimerase, EC 5.1.3.14
   UDP-N-acetyl-alpha-D-glucosamine(2-) <=> UDP-N-acetyl-D-mannosamine  (cytoplasm)

8. beta-1,4-N-acetylmannosaminyltransferase, EC 2.4.1.187
   UDP-N-acetyl-D-mannosamine + Undecaprenyl diphospho N-acetyl-glucosamine <=> N-Acetyl-beta-D-mannosaminyl-1,4-N-acetyl-D- glucosaminyldiphosphoundecaprenol + H+ + UDP  (cytoplasm)

9. UDP-N-Acetylglucosamine 4-Epimerase, EC 5.1.3.7
   UDP-N-acetyl-alpha-D-glucosamine(2-) <=> UDP-N-acetyl-D-galactosamine(2-)  (cytoplasm)
   Genes: Jeddahella_massiliensis_OL_1.RAST.CDS.1416

10. UDP-N-acetylglucosamine 1-carboxyvinyltransferase (EC 2.5.1.7)
   Phosphoenolpyruvate + UDP-N-acetyl-alpha-D-glucosamine(2-) <=> phosphate + UDP-N-acetyl-3-O-(1-carboxyvinyl)-D-glucosamine  (cytoplasm)
   Genes: Jeddahella_massiliensis_OL_1.RAST.CDS.861

11. UDPgalactopyranose mutase, EC 5.4.99.9
   UDP-D-galactose(2-) => UDP-D-galacto-1,4-furanose  (cytoplasm)
   Genes: Jeddahella_massiliensis_OL_1.RAST.CDS.2163

Genes: Jeddahella_massiliensis_OL_1.RAST.CDS.591, Jeddahella_massiliensis_OL_1.RAST.CDS.928, Jeddahella_massiliensis_OL_1.RAST.CDS.1671, Jeddahella_massiliensis_OL_1.RAST.CDS.1516, Jeddahella_massiliensis_OL_1.RAST.CDS.811, Jeddahella_massiliensis_OL_1.RAST.CDS.1416, Jeddahella_massiliensis_OL_1.RAST.CDS.861, Jeddahella_massiliensis_OL_1.RAST.CDS.1431, Jeddahella_massiliensis_OL_1.RAST.CDS.2163

Subsystem: Aminosugar metabolism